A KEGG organism pathway
Organism: Acinetobacter chenhuanii (Prokaryotes > Bacteria > other Gammaproteobacteria > Acinetobacter)
Projected from a reference pathway through KEGG orthologs, so not all of it need apply to this organism.
Only part of this genome's gene assignments is listed here.

[Reaction sequence 1]
1. L-Serine => O-Acetyl-L-serine. L-Serine + Acetyl-CoA <=> O-Acetyl-L-serine + CoA (R00586, EC 2.3.1.30). Catalysed by serine O-acetyltransferase: cysE (ABLB96_13155), epsC (ABLB96_13430).
2. O-Acetyl-L-serine + Hydrogen sulfide => L-Cysteine. O-Acetyl-L-serine + Hydrogen sulfide <=> L-Cysteine + Acetate (R00897, EC 2.5.1.47). Catalysed by cysteine synthase: cysK (ABLB96_03620).

[Further reactions]
- Sulfate <=> Adenylyl sulfate. ATP + Sulfate <=> Diphosphate + Adenylyl sulfate (R00529, EC 2.7.7.4). Catalysed by sulfate adenylyltransferase subunit 2: cysD (ABLB96_07625).
- 3'-Phosphoadenylyl sulfate => Adenylyl sulfate. 3'-Phosphoadenylyl sulfate + H2O <=> Adenylyl sulfate + Orthophosphate (R00508, EC 3.1.3.7). Catalysed by 3'(2'), 5'-bisphosphate nucleotidase: ABLB96_12455.
- Alkanesulfonate => Sulfite. Alkanesulfonate + Reduced FMN + Oxygen <=> Aldehyde + FMN + Sulfite + H2O (R07210, EC 1.14.14.5). Catalysed by alkanesulfonate monooxygenase: ssuD (ABLB96_02860).
- Dimethyl sulfone => Methanesulfonic acid. Dimethyl sulfone + 2 Reduced FMN + 2 Oxygen <=> Methanesulfonic acid + Formaldehyde + 2 FMN + 2 H2O (R10203, EC 1.14.14.35). Catalysed by dimethylsulfone monooxygenase: sfnG (ABLB96_01745).
- Methanesulfonic acid => Sulfite. Methanesulfonic acid + Reduced FMN + Oxygen <=> FMN + Sulfite + H2O + Formaldehyde (R10206, EC 1.14.14.34, 1.14.14.5). Catalysed by alkanesulfonate monooxygenase: ssuD.

[Other genes on the map]
- cysT (ABLB96_16130): sulfate/thiosulfate transport system permease protein [K02046]
- tauA (ABLB96_13255): taurine transport system substrate-binding protein [K15551]

This pathway is Sulfur metabolism - Acinetobacter chenhuanii.
KEGG pathway achu00920
Class: Metabolism > Energy metabolism

[Modules complete in this genome]
- Cysteine biosynthesis, serine => cysteine (M00021)
